Organism: Homo sapiens
Evidence: text mining, prediction, high-throughput screens or automatic expansion of pathway diagrams; not curated as such by hand

Text-mined or predicted regulation:
1. Transcription factors without a cited paper, each regulates transcription of [this gene product]: ATF3, USF1 [ENCODE-proximal]; CEBPA, CTCF, ESR1, ETS1, FOS, FOXA1, GATA2, HNF4A, MITF, STAT1, TFAP2C [PAZAR, DoRothEA confidence D]; CUX1, HNF1B, ZNF143 [ReMap, DoRothEA confidence D]; USF2 [ENCODE-proximal, HOCOMOCO, ReMap, DoRothEA confidence C]

Target: ZNF507
Identifier: Q8TCN5
Protein name: Zinc finger protein 507